Pyrroloquinoline quinone biosynthesis in Lentzea jiangxiensis

Class: Cofactor biosynthesis. Proteins placed by automatic annotation (unreviewed entries).

Member: pyrroloquinoline-quinone synthase (EC 1.3.3.11). Genes: pqqC (SAMN05421507_109199, A0A1H0TAM6)
  6-(2-amino-2-carboxyethyl)-7,8-dioxo-1,2,3,4,7,8-hexahydroquinoline-2,4-dicarboxylate + 3 O2 = pyrroloquinoline quinone + 2 H2O2 + 2 H2O + H(+) [RHEA:10692]
Member: PqqA peptide cyclase (EC 1.21.98.4). Genes: pqqE (SAMN05421507_109201, A0A1H0T9J8)
  [PQQ precursor protein] + S-adenosyl-L-methionine = E-Y cross-linked-[PQQ precursor protein] + 5'-deoxyadenosine + L-methionine + H(+) [RHEA:56836]
Other members. Genes: SAMN05421507_109198 (A0A1H0T997), SAMN05421507_109200 (A0A1H0T9G2), pqqB (SAMN05421507_109202, A0A1H0TB31)
